IMP biosynthesis via de novo pathway in Thioalkalivibrio versutus

Class: Purine metabolism. Proteins placed by automatic annotation (unreviewed entries).

Sub-pathway: IMP from 5-formamido-1-(5-phospho-D-ribosyl)imidazole-4-carboxamide
Step 1 of 1: IMP cyclohydrolase (EC 3.5.4.10); phosphoribosylaminoimidazolecarboxamide formyltransferase (EC 2.1.2.3). Genes: purH (TVD_00870, A0A0G3FYC3)
  IMP + H2O = 5-formamido-1-(5-phospho-D-ribosyl)imidazole-4-carboxamide [RHEA:18445]
  (6R)-10-formyltetrahydrofolate + 5-amino-1-(5-phospho-beta-D-ribosyl)imidazole-4-carboxamide = 5-formamido-1-(5-phospho-D-ribosyl)imidazole-4-carboxamide + (6S)-5,6,7,8-tetrahydrofolate [RHEA:22192]

Sub-pathway: N(1)-(5-phospho-D-ribosyl)glycinamide from 5-phospho-alpha-D-ribose 1-diphosphate
Step 1 of 2: amidophosphoribosyltransferase (EC 2.4.2.14). Genes: purF (TVD_05545, A0A0G3G7K6)
  5-phospho-beta-D-ribosylamine + L-glutamate + diphosphate = 5-phospho-alpha-D-ribose 1-diphosphate + L-glutamine + H2O [RHEA:14905]
Step 2 of 2: phosphoribosylamine--glycine ligase (EC 6.3.4.13). Genes: purD (TVD_00865, A0A0G3G0T2)
  5-phospho-beta-D-ribosylamine + glycine + ATP = N(1)-(5-phospho-beta-D-ribosyl)glycinamide + ADP + phosphate + H(+) [RHEA:17453]

Sub-pathway: N(2)-formyl-N(1)-(5-phospho-D-ribosyl)glycinamide from N(1)-(5-phospho-D-ribosyl)glycinamide (10-formyl THF route)
Step 1 of 1: phosphoribosylglycinamide formyltransferase 1 (EC 2.1.2.2). Genes: purN (TVD_10150, A0A0G3G3B7)
  N(1)-(5-phospho-beta-D-ribosyl)glycinamide + (6R)-10-formyltetrahydrofolate = N(2)-formyl-N(1)-(5-phospho-beta-D-ribosyl)glycinamide + (6S)-5,6,7,8-tetrahydrofolate + H(+) [RHEA:15053]

Sub-pathway: 5-amino-1-(5-phospho-D-ribosyl)imidazole from N(2)-formyl-N(1)-(5-phospho-D-ribosyl)glycinamide
Step 1 of 2: phosphoribosylformylglycinamidine synthase (EC 6.3.5.3). Genes: purL (TVD_06225, A0A0G3G634)
  N(2)-formyl-N(1)-(5-phospho-beta-D-ribosyl)glycinamide + L-glutamine + ATP + H2O = 2-formamido-N(1)-(5-O-phospho-beta-D-ribosyl)acetamidine + L-glutamate + ADP + phosphate + H(+) [RHEA:17129]
Step 2 of 2: phosphoribosylformylglycinamidine cyclo-ligase (EC 6.3.3.1). Genes: purM (TVD_10145, A0A0G3G876)
  2-formamido-N(1)-(5-O-phospho-beta-D-ribosyl)acetamidine + ATP = 5-amino-1-(5-phospho-beta-D-ribosyl)imidazole + ADP + phosphate + H(+) [RHEA:23032]

Sub-pathway: 5-amino-1-(5-phospho-D-ribosyl)imidazole-4-carboxylate from 5-amino-1-(5-phospho-D-ribosyl)imidazole (N5-CAIR route)
Step 1 of 2: 5-(carboxyamino)imidazole ribonucleotide synthase (EC 6.3.4.18). Genes: purK (TVD_12540, A0A0G3G9E2)
  5-amino-1-(5-phospho-beta-D-ribosyl)imidazole + hydrogencarbonate + ATP = 5-carboxyamino-1-(5-phospho-D-ribosyl)imidazole + ADP + phosphate + 2 H(+) [RHEA:19317]
Step 2 of 2: 5-(carboxyamino)imidazole ribonucleotide mutase (EC 5.4.99.18). Genes: purE (TVD_12545, A0A0G3G4H2)
  5-carboxyamino-1-(5-phospho-D-ribosyl)imidazole + H(+) = 5-amino-1-(5-phospho-D-ribosyl)imidazole-4-carboxylate [RHEA:13193]

Sub-pathway: 5-amino-1-(5-phospho-D-ribosyl)imidazole-4-carboxamide from 5-amino-1-(5-phospho-D-ribosyl)imidazole-4-carboxylate
Step 1 of 2: phosphoribosylaminoimidazolesuccinocarboxamide synthase (EC 6.3.2.6). Genes: purC (TVD_12550, A0A0G3G717)
  5-amino-1-(5-phospho-D-ribosyl)imidazole-4-carboxylate + L-aspartate + ATP = (2S)-2-[5-amino-1-(5-phospho-beta-D-ribosyl)imidazole-4-carboxamido]succinate + ADP + phosphate + 2 H(+) [RHEA:22628]
Step 2 of 2: adenylosuccinate lyase (EC 4.3.2.2). Genes: TVD_06800 (A0A0G3G1K3)
  N(6)-(1,2-dicarboxyethyl)-AMP = fumarate + AMP [RHEA:16853]
  (2S)-2-[5-amino-1-(5-phospho-beta-D-ribosyl)imidazole-4-carboxamido]succinate = 5-amino-1-(5-phospho-beta-D-ribosyl)imidazole-4-carboxamide + fumarate [RHEA:23920]

Sub-pathway: formate from 10-formyl-5,6,7,8-tetrahydrofolate
Step 1 of 1: formyltetrahydrofolate deformylase (EC 3.5.1.10). Genes: purU (TVD_00550, A0A0G3G333)
  (6R)-10-formyltetrahydrofolate + H2O = (6S)-5,6,7,8-tetrahydrofolate + formate + H(+) [RHEA:19833]
